Coenzyme metabolism > chlorophyll metabolism > chlorophyll biosynthesis > chlorophyllide a oxygenase (CAO)
Trochodendron aralioides, MapMan bin assignment (PLAZA 5.0)

Identifier: 7.13.1.6
Parent bin: Coenzyme metabolism > chlorophyll metabolism > chlorophyll biosynthesis

Genes assigned to this bin (2):
- TAR628G0371
- TAR376G1135
